Organism: Lotus japonicus
Source: MapMan bin assignment (MapMan store resource 543)

ATPase component (1):
lotjagi2g1v0013900

MapMan bin: Chromatin organisation > nucleosome remodeling > ETL1 chromatin remodeling complex
Identifier: 12.4.6
Parent bin: Chromatin organisation > nucleosome remodeling
Child terms with annotated genes: Chromatin organisation > nucleosome remodeling > ETL1 chromatin remodeling complex > ATPase component Etl1 (1)
